Butanoate metabolism - Nicoliella spurrieriana
KEGG pathway lbe00650
Organism: Nicoliella spurrieriana (Prokaryotes > Bacteria > Bacilli > Nicoliella)
Projected from a reference pathway through KEGG orthologs, so not all of it need apply to this organism.
Class: Metabolism > Carbohydrate metabolism

[Reactions]
* Acetyl-CoA <=> Acetoacetyl-CoA. 2 Acetyl-CoA <=> CoA + Acetoacetyl-CoA (R00238, EC 2.3.1.9). Catalysed by acetyl-CoA C-acetyltransferase: MOO44_03210.
* Acetoacetyl-CoA + Acetyl-CoA => (S)-3-Hydroxy-3-methylglutaryl-CoA. (S)-3-Hydroxy-3-methylglutaryl-CoA + CoA <=> Acetyl-CoA + H2O + Acetoacetyl-CoA (R01978, EC 2.3.3.10). Catalysed by hydroxymethylglutaryl-CoA synthase: MOO44_06230.
* 4-Aminobutanoate <=> Succinate semialdehyde. 4-Aminobutanoate + 2-Oxoglutarate <=> Succinate semialdehyde + L-Glutamate (R01648, EC 2.6.1.19). Catalysed by 4-aminobutyrate aminotransferase / (S)-3-amino-2-methylpropionate transaminase / 5-aminovalerate transaminase: MOO44_01560.
* Pyruvate => (S)-2-Acetolactate. (S)-2-Acetolactate + CO2 <=> 2 Pyruvate (R00226, EC 2.2.1.6). Catalysed by acetolactate synthase I/II/III large subunit: alsS (MOO44_00525).
* (S)-2-Acetolactate => (R)-Acetoin. (S)-2-Acetolactate <=> (R)-Acetoin + CO2 (R02948, EC 4.1.1.5). Catalysed by acetolactate decarboxylase: budA (MOO44_04085), budA (MOO44_00955).
* (R)-Acetoin <=> (R,R)-Butane-2,3-diol. (R,R)-Butane-2,3-diol + NAD+ <=> (R)-Acetoin + NADH + H+ (R02946, EC 1.1.1.4). Catalysed by meso-butanediol dehydrogenase / (S,S)-butanediol dehydrogenase / diacetyl reductase: MOO44_06770, MOO44_08365, MOO44_00805.
* Diacetyl => (R)-Acetoin. (R)-Acetoin + NAD+ <=> Diacetyl + NADH + H+ (R02855, EC 1.1.1.303). Catalysed by meso-butanediol dehydrogenase / (S,S)-butanediol dehydrogenase / diacetyl reductase: MOO44_06770, MOO44_08365, MOO44_00805.
* Diacetyl => (S)-Acetoin. Diacetyl + NADH + H+ <=> (S)-Acetoin + NAD+ (R09078, EC 1.1.1.304). Catalysed by meso-butanediol dehydrogenase / (S,S)-butanediol dehydrogenase / diacetyl reductase: MOO44_06770, MOO44_08365, MOO44_00805.
* (S)-Acetoin <=> (S,S)-Butane-2,3-diol. (S,S)-Butane-2,3-diol + NAD+ <=> (S)-Acetoin + NADH + H+ (R03707, EC 1.1.1.76). Catalysed by meso-butanediol dehydrogenase / (S,S)-butanediol dehydrogenase / diacetyl reductase: MOO44_06770, MOO44_08365, MOO44_00805.
* meso-2,3-Butanediol <=> (R)-Acetoin. meso-2,3-Butanediol + NAD+ <=> (R)-Acetoin + NADH + H+ (R10505, EC 1.1.1.-). Catalysed by meso-butanediol dehydrogenase / (S,S)-butanediol dehydrogenase / diacetyl reductase: MOO44_06770, MOO44_08365, MOO44_00805.
